Organism: Thermodesulfobium narugense DSM 14796. Proteins placed by automatic annotation (unreviewed entries).

Sub-pathway: L-glutamate from L-proline
Step 1 of 2: proline dehydrogenase (EC 1.5.5.2). Genes: Thena_0704 (M1E897)
  L-proline + a quinone = (S)-1-pyrroline-5-carboxylate + a quinol + H(+) [RHEA:23784]
Step 2 of 2: L-glutamate gamma-semialdehyde dehydrogenase (EC 1.2.1.88). Genes: Thena_0703 (M1E6W2)
  L-glutamate 5-semialdehyde + NAD(+) + H2O = L-glutamate + NADH + 2 H(+) [RHEA:30235]

Pathway: L-proline degradation into L-glutamate (amino-acid degradation) in Thermodesulfobium narugense DSM 14796.
